Lipoate biosynthesis in Palleronia LCG004

Genome GCF_032931615.1 (Alphaproteobacteria); 2 of 3 orthologous groups present.

- LipA, Lipoate synthase (COG0320; EC 2.8.1.8): RVY76_RS02830 (WP_317375699.1, 315 aa)
  [[Fe-S] cluster scaffold protein carrying a second [4Fe-4S](2+) cluster] + N(6)-octanoyl-L-lysyl-[protein] + 2 oxidized [2Fe-2S]-[ferredoxin] + 2 S-adenosyl-L-methionine + 4 H(+) = [[Fe-S] cluster scaffold protein] + N(6)-[(R)-dihydrolipoyl]-L-lysyl-[protein] + 4 Fe(3+) + 2 hydrogen sulfide + 2 5'-deoxyadenosine + 2 L-methionine + 2 reduced [2Fe-2S]-[ferredoxin]
- LipB, Lipoate-protein ligase B (COG0321; EC 2.3.1.181): RVY76_RS11225 (WP_317374090.1, 223 aa)
  octanoyl-[ACP] + L-lysyl-[protein] = N(6)-octanoyl-L-lysyl-[protein] + holo-[ACP] + H(+)
Not found in this genome: LplA (COG0095)
